# Ether lipid metabolism - Dickeya fangzhongdai DSM 101947
KEGG pathway dfn00565
Organism: Dickeya fangzhongdai DSM 101947 (Prokaryotes > Bacteria > Enterobacteria > Dickeya)
Projected from a reference pathway through KEGG orthologs, so not all of it need apply to this organism.
Class: Metabolism > Lipid metabolism

Reactions
O-1-Alk-1-enyl-2-acyl-sn-glycero-3-phosphoethanolamine => 1-(1-Alkenyl)-sn-glycero-3-phosphoethanolamine. O-1-Alk-1-enyl-2-acyl-sn-glycero-3-phosphoethanolamine + H2O <=> 1-(1-Alkenyl)-sn-glycero-3-phosphoethanolamine + Carboxylate (R07379, EC 3.1.1.4). Catalysed by phospholipase A1/A2: CVE23_20830.
O-1-Alk-1-enyl-2-acyl-sn-glycero-3-phosphoethanolamine => 1-Alkenyl-2-acylglycerol. O-1-Alk-1-enyl-2-acyl-sn-glycero-3-phosphoethanolamine + H2O <=> 1-Alkenyl-2-acylglycerol + Ethanolamine phosphate (R07381, EC 3.1.4.3). Catalysed by phospholipase C: CVE23_03870.
1-Radyl-2-acyl-sn-glycero-3-phosphocholine => 1-Organyl-2-lyso-sn-glycero-3-phosphocholine. 1-Radyl-2-acyl-sn-glycero-3-phosphocholine + H2O <=> 1-Organyl-2-lyso-sn-glycero-3-phosphocholine + Carboxylate (R07387, EC 3.1.1.4). Catalysed by phospholipase A1/A2: CVE23_20830.
